L-arginine biosynthesis in Rubrivivax albus

Class: Amino-acid biosynthesis. Proteins placed by automatic annotation (unreviewed entries).

Sub-pathway: N(2)-acetyl-L-ornithine from L-glutamate
Step 1 of 4: amino-acid N-acetyltransferase (EC 2.3.1.1). Genes: argA (ENE75_05095, A0A3S2VZU9)
  L-glutamate + acetyl-CoA = N-acetyl-L-glutamate + CoA + H(+) [RHEA:24292]
Step 1 of 4: amino-acid N-acetyltransferase (EC 2.3.1.1); glutamate N-acetyltransferase (EC 2.3.1.35). Genes: argJ (ENE75_01785, A0A437K035)
  L-glutamate + acetyl-CoA = N-acetyl-L-glutamate + CoA + H(+) [RHEA:24292]
  N(2)-acetyl-L-ornithine + L-glutamate = N-acetyl-L-glutamate + L-ornithine [RHEA:15349]
Step 2 of 4: acetylglutamate kinase (EC 2.7.2.8). Genes: argB (ENE75_01635, A0A3S2VZ22)
  N-acetyl-L-glutamate + ATP = N-acetyl-L-glutamyl 5-phosphate + ADP [RHEA:14629]
Step 3 of 4: N-acetyl-gamma-glutamyl-phosphate reductase (EC 1.2.1.38). Genes: argC (ENE75_10270, A0A3S2UA66)
  N-acetyl-L-glutamate 5-semialdehyde + phosphate + NADP(+) = N-acetyl-L-glutamyl 5-phosphate + NADPH + H(+) [RHEA:21588]
Step 4 of 4: acetylornithine transaminase (EC 2.6.1.11). Genes: argD (ENE75_20790, A0A437JPK5)
  N(2)-acetyl-L-ornithine + 2-oxoglutarate = N-acetyl-L-glutamate 5-semialdehyde + L-glutamate [RHEA:18049]

Sub-pathway: carbamoyl phosphate from bicarbonate
Step 1 of 1: carbamoyl-phosphate synthase (glutamine-hydrolyzing) (EC 6.3.5.5). Genes: carA (ENE75_15585, A0A3S2U1W3)
  hydrogencarbonate + L-glutamine + 2 ATP + H2O = carbamoyl phosphate + L-glutamate + 2 ADP + phosphate + 2 H(+) [RHEA:18633]
  L-glutamine + H2O = L-glutamate + NH4(+) [RHEA:15889]
Step 1 of 1: carbamoyl-phosphate synthase (glutamine-hydrolyzing) (EC 6.3.5.5); carbamoyl-phosphate synthase (ammonia) (EC 6.3.4.16). Genes: carB (ENE75_15580, A0A3S2UNW9)
  hydrogencarbonate + L-glutamine + 2 ATP + H2O = carbamoyl phosphate + L-glutamate + 2 ADP + phosphate + 2 H(+) [RHEA:18633]
  hydrogencarbonate + NH4(+) + 2 ATP = carbamoyl phosphate + 2 ADP + phosphate + 2 H(+) [RHEA:18029]

Sub-pathway: L-arginine from L-ornithine and carbamoyl phosphate
Step 1 of 3: ornithine carbamoyltransferase (EC 2.1.3.3). Genes: argF (ENE75_20785, A0A437JPT9)
  carbamoyl phosphate + L-ornithine = L-citrulline + phosphate + H(+) [RHEA:19513]
Step 2 of 3: argininosuccinate synthase (EC 6.3.4.5). Genes: argG (ENE75_02335, A0A3S2TPK7)
  L-citrulline + L-aspartate + ATP = 2-(N(omega)-L-arginino)succinate + AMP + diphosphate + H(+) [RHEA:10932]
Step 3 of 3: argininosuccinate lyase (EC 4.3.2.1). Genes: argH (ENE75_04325, A0A437K169)
  2-(N(omega)-L-arginino)succinate = fumarate + L-arginine [RHEA:24020]
